RNA processing > RNA surveillance > exosome complex > associated co-factor activities > regulatory cofactor (RST1)
Vaccinium macrocarpon, MapMan bin assignment (PLAZA 5.0)

Identifier: 16.4.1.2.7
Parent bin: RNA processing > RNA surveillance > exosome complex > associated co-factor activities

Genes assigned to this bin (1):
- vmacro05856
